Phosphatidylethanolamine biosynthesis in Aerosticca soli

Class: Phospholipid metabolism. Proteins placed by automatic annotation (unreviewed entries).

Sub-pathway: phosphatidylethanolamine from CDP-diacylglycerol
Step 2 of 2: phosphatidylserine decarboxylase (EC 4.1.1.65). Genes: psd (ALSL_1011, A0A2Z6E3M3)
  a 1,2-diacyl-sn-glycero-3-phospho-L-serine + H(+) = a 1,2-diacyl-sn-glycero-3-phosphoethanolamine + CO2 [RHEA:20828]
